L-threonine biosynthesis in Paraburkholderia largidicola

Class: Amino-acid biosynthesis. Proteins placed by automatic annotation (unreviewed entries).

Sub-pathway: L-threonine from L-aspartate
Step 1 of 5: aspartate kinase (EC 2.7.2.4). Genes: ask (PPGU16_12210, A0A7I8BHH6)
  L-aspartate + ATP = 4-phospho-L-aspartate + ADP [RHEA:23776]
Step 2 of 5: aspartate-semialdehyde dehydrogenase (EC 1.2.1.11). Genes: asd (PPGU16_51080, A0A7I8BV00)
  L-aspartate 4-semialdehyde + phosphate + NADP(+) = 4-phospho-L-aspartate + NADPH + H(+) [RHEA:24284]
Step 4 of 5: homoserine kinase (EC 2.7.1.39). Genes: thrB (PPGU16_51530, A0A7I8BTD8)
  L-homoserine + ATP = O-phospho-L-homoserine + ADP + H(+) [RHEA:13985]
Step 5 of 5: threonine synthase (EC 4.2.3.1). Genes: thrC (PPGU16_16680, A0A7I8BK99)
  O-phospho-L-homoserine + H2O = L-threonine + phosphate [RHEA:10840]

Not placed at a step:
Other members. Genes: hom (PPGU16_16690, A0A7I8BIZ4)
